Pathway: Protein export - Sneathiella marina
KEGG pathway snea03060
Organism: Sneathiella marina (Prokaryotes > Bacteria > Alphaproteobacteria > Sneathiella)
Derived from the reference map by orthology, which does not show that the pathway is active here.
Class: Genetic Information Processing > Folding, sorting and degradation

The protein export is the active transport of proteins from the cytoplasm to the exterior of the cell, or to the periplasmic compartment in Gram-negative bacteria. The sec dependent pathway is the general protein export system that transports newly synthesized proteins into or across the cell membrane. The translocation channel is formed from a conserved trimeric membrane protein complex, called the Sec61/SecY complex. The twin-arginine translocation (Tat) pathway is another protein transport system that transports folded proteins in bacteria, archaea, and chloroplasts. Many Tat systems comprise three functionally different membrane proteins, TatA, TatB, and TatC, but TatA and TatE seem to have overlapping functions, with TatA having by far the more important role.

Genes
* secY (NBZ79_13805): preprotein translocase subunit SecY [K03076]
* secE (NBZ79_13970): preprotein translocase subunit SecE [K03073]
* secG (NBZ79_10370): preprotein translocase subunit SecG [K03075]
* secD (NBZ79_11860): protein translocase subunit SecD [K03072]
* yajC (NBZ79_11865): preprotein translocase subunit YajC [K03210]
* yidC (NBZ79_02070): membrane protein insertase YidC [K03217]
* secA (NBZ79_16260): preprotein translocase subunit SecA [K03070; EC 7.4.2.8]
* secB (NBZ79_00165): protein-export chaperone SecB [K03071]
* ffh (NBZ79_01510): signal recognition particle protein [K03106; EC 3.6.5.4]
* ffs (NBZ79_01990): signal recognition particle sRNA small type [K01983]
* ftsY (NBZ79_01495): signal recognition particle-docking protein FtsY [K03110]
* tatA (NBZ79_11910): twin-arginine translocase TatA/TatE family subunit [K03116]
* tatB (NBZ79_11905): Sec-independent protein translocase protein TatB [K03117]
* tatC (NBZ79_11900): twin-arginine translocase subunit TatC [K03118]
* lepB (NBZ79_11545): signal peptidase I [K03100; EC 3.4.21.89]
* lspA (NBZ79_03960): signal peptidase II [K03101; EC 3.4.23.36]
